L-methionine biosynthesis via de novo pathway in Cryobacterium serini

Class: Amino-acid biosynthesis. Proteins placed by automatic annotation (unreviewed entries).

Sub-pathway: L-homoserine from L-aspartate
Step 1 of 3: aspartate kinase (EC 2.7.2.4). Genes: E3T51_13225 (A0A4R9BK31)
  L-aspartate + ATP = 4-phospho-L-aspartate + ADP [RHEA:23776]
Step 2 of 3: aspartate-semialdehyde dehydrogenase (EC 1.2.1.11). Genes: asd (E3T51_13230, A0A4R9BJZ2)
  L-aspartate 4-semialdehyde + phosphate + NADP(+) = 4-phospho-L-aspartate + NADPH + H(+) [RHEA:24284]
Step 3 of 3: homoserine dehydrogenase (EC 1.1.1.3). Genes: E3T51_09205 (A0A4R9BQI0)
  L-homoserine + NAD(+) = L-aspartate 4-semialdehyde + NADH + H(+) [RHEA:15757]
  L-homoserine + NADP(+) = L-aspartate 4-semialdehyde + NADPH + H(+) [RHEA:15761]

Sub-pathway: L-methionine from L-homocysteine (MetE route)
Step 1 of 1: 5-methyltetrahydropteroyltriglutamate--homocysteine S-methyltransferase (EC 2.1.1.14). Genes: metE (E3T51_08375, A0A4R9BP31)
  5-methyltetrahydropteroyltri-L-glutamate + L-homocysteine = tetrahydropteroyltri-L-glutamate + L-methionine [RHEA:21196]

Sub-pathway: L-methionine from L-homocysteine (MetH route)
Step 1 of 1: methionine synthase (EC 2.1.1.13). Genes: metH (E3T51_14625, A0A4R9BI20)
  (6S)-5-methyl-5,6,7,8-tetrahydrofolate + L-homocysteine = (6S)-5,6,7,8-tetrahydrofolate + L-methionine [RHEA:11172]

Sub-pathway: O-acetyl-L-homoserine from L-homoserine
Step 1 of 1: homoserine O-acetyltransferase (EC 2.3.1.31). Genes: metXA (E3T51_03245, A0A4R9BVC5)
  L-homoserine + acetyl-CoA = O-acetyl-L-homoserine + CoA [RHEA:13701]
